# Photosynthesis > photophosphorylation > chlororespiration > NADH dehydrogenase-like (NDH) complex > assembly and maintenance > assembly factor *(CRR6)

Organism: Solanum tuberosum
Source: MapMan bin assignment (Mercator4 v7, UniTato)

Genes assigned to this bin (1):
- Soltu.DM.07G002690

Identifier: 1.1.8.1.6.5
Parent bin: Photosynthesis > photophosphorylation > chlororespiration > NADH dehydrogenase-like (NDH) complex > assembly and maintenance
